CDP-diacylglycerol biosynthesis in Duganella rivi

Class: Phospholipid metabolism. Proteins placed by automatic annotation (unreviewed entries).

Sub-pathway: CDP-diacylglycerol from sn-glycerol 3-phosphate
Step 3 of 3: phosphatidate cytidylyltransferase (EC 2.7.7.41). Genes: GTP45_09210 (A0A7X4GNY3)
  a 1,2-diacyl-sn-glycero-3-phosphate + CTP + H(+) = a CDP-1,2-diacyl-sn-glycerol + diphosphate [RHEA:16229]
